Organism: Nocardioides glacieisoli. Proteins placed by automatic annotation (unreviewed entries).

Sub-pathway: betaine aldehyde from choline (cytochrome c reductase route)
Step 1 of 1: choline dehydrogenase (EC 1.1.99.1). Genes: betA (EUA06_19155, A0A4Q2RJV3)
  choline + A = betaine aldehyde + AH2 [RHEA:17433]

Pathway: betaine biosynthesis via choline pathway (amine and polyamine biosynthesis) in Nocardioides glacieisoli.
